MapMan bin: Cellular respiration > glycolysis > methylglyoxal degradation
Species: Prasinoderma coloniale
Database: MapMan bin assignment (PLAZA 5.0)
Identifier: 2.1.2
Parent bin: Cellular respiration > glycolysis
Child terms with annotated genes: Cellular respiration > glycolysis > methylglyoxal degradation > lactoyl-glutathione lyase (GLX1) (1); Cellular respiration > glycolysis > methylglyoxal degradation > hydroxy-acyl-glutathione hydrolase (GLX2) (2); Cellular respiration > glycolysis > methylglyoxal degradation > D-lactate dehydrogenase (1)

Cellular respiration > glycolysis > methylglyoxal degradation > lactoyl-glutathione lyase (GLX1) (1):
PRCOL_00001503

Cellular respiration > glycolysis > methylglyoxal degradation > hydroxy-acyl-glutathione hydrolase (GLX2) (2):
PRCOL_00004659 PRCOL_00006080

Cellular respiration > glycolysis > methylglyoxal degradation > D-lactate dehydrogenase (1):
PRCOL_00003029
